# One carbon pool by folate - Auxenochlorella protothecoides
KEGG pathway apro00670
Organism: Auxenochlorella protothecoides (Eukaryotes > Plants > Green algae > Trebouxiophyceae)
Genes are placed on KEGG's reference pathway by orthology. The organism may not use every step.
Class: Metabolism > Metabolism of cofactors and vitamins

[C1-unit interconversion, prokaryotes (module M00140, complete in this genome)]
(1) Tetrahydrofolate <=> 5,10-Methylenetetrahydrofolate. 5,10-Methylenetetrahydrofolate + Glycine + H2O <=> Tetrahydrofolate + L-Serine (R00945, EC 2.1.2.1). Catalysed by glycine hydroxymethyltransferase: F751_1892, F751_4739, F751_5333.
(2) 5,10-Methylenetetrahydrofolate <=> 5,10-Methenyltetrahydrofolate. 5,10-Methylenetetrahydrofolate + NADP+ <=> 5,10-Methenyltetrahydrofolate + NADPH (R01220, EC 1.5.1.5). Catalysed by methylenetetrahydrofolate dehydrogenase (NADP+) / methenyltetrahydrofolate cyclohydrolase: F751_2873.
(3) 5,10-Methenyltetrahydrofolate <=> 10-Formyltetrahydrofolate. 5,10-Methenyltetrahydrofolate + H2O <=> 10-Formyltetrahydrofolate + H+ (R01655, EC 3.5.4.9). Catalysed by methylenetetrahydrofolate dehydrogenase (NADP+) / methenyltetrahydrofolate cyclohydrolase: F751_2873.
(4) 10-Formyltetrahydrofolate <=> Tetrahydrofolate. Tetrahydrofolate + Formate + ATP <=> ADP + Orthophosphate + 10-Formyltetrahydrofolate (R00943, EC 6.3.4.3). Catalysed by formate--tetrahydrofolate ligase: F751_4575.

[Methionine degradation (module M00035, partly present)]
(1) L-Methionine => S-Adenosyl-L-methionine. Orthophosphate + Diphosphate + S-Adenosyl-L-methionine <=> ATP + L-Methionine + H2O (R00177, EC 2.5.1.6). Catalysed by S-adenosylmethionine synthetase: F751_3052.
(2) S-Adenosyl-L-methionine => S-Adenosyl-L-homocysteine. S-Adenosyl-L-methionine + DNA cytosine <=> S-Adenosyl-L-homocysteine + 5-Methylcytosine in DNA (R04858, EC 2.1.1.37). Catalysed by DNA (cytosine-5)-methyltransferase 1: F751_0519.
(3) S-Adenosyl-L-homocysteine => L-Homocysteine. S-Adenosyl-L-homocysteine + H2O <=> Adenosine + L-Homocysteine (R00192, EC 3.13.2.1). Catalysed by adenosylhomocysteinase: F751_3041.
(4) L-Serine + L-Homocysteine => L-Cystathionine. Reaction R01290. No gene is listed for this step.

[Further reactions]
  Betaine aldehyde => Betaine. Betaine aldehyde + NAD+ + H2O <=> Betaine + NADH + 2 H+ (R02565, EC 1.2.1.8). Catalysed by betaine-aldehyde dehydrogenase: F751_6155.
  Betaine aldehyde => Betaine. Betaine aldehyde + NADP+ + H2O <=> Betaine + NADPH + 2 H+ (R02566, EC 1.2.1.8). Catalysed by betaine-aldehyde dehydrogenase: F751_6155.
  5-Methyltetrahydrofolate <=> Tetrahydrofolate. 5-Methyltetrahydrofolate + L-Homocysteine <=> Tetrahydrofolate + L-Methionine (R00946, EC 2.1.1.13). Catalysed by 5-methyltetrahydrofolate--homocysteine methyltransferase: F751_1260.
  Tetrahydrofolate <=> 5,10-Methylenetetrahydrofolate. [Protein]-S8-aminomethyldihydrolipoyllysine + Tetrahydrofolate <=> Dihydrolipoylprotein + 5,10-Methylenetetrahydrofolate + Ammonia (R04125, EC 2.1.2.10). Catalysed by glycine cleavage system T protein (aminomethyltransferase): F751_6818.
  5,10-Methylenetetrahydrofolate <=> Dihydrofolate. dUMP + 5,10-Methylenetetrahydrofolate <=> Dihydrofolate + dTMP (R02101, EC 2.1.1.45). Catalysed by dihydrofolate reductase / thymidylate synthase: F751_2439.
  Dihydrofolate <=> Tetrahydrofolate. Tetrahydrofolate + NAD+ <=> Dihydrofolate + NADH + H+ (R00936, EC 1.5.1.3). Catalysed by dihydrofolate reductase / thymidylate synthase: F751_2439.
  Dihydrofolate <=> Tetrahydrofolate. Tetrahydrofolate + NADP+ <=> Dihydrofolate + NADPH + H+ (R00939, EC 1.5.1.3). Catalysed by dihydrofolate reductase / thymidylate synthase: F751_2439.
  5,10-Methylenetetrahydrofolate => 5-Methyltetrahydrofolate. 5-Methyltetrahydrofolate + NAD+ <=> 5,10-Methylenetetrahydrofolate + NADH + H+ (R07168, EC 1.5.1.54). Catalysed by methylenetetrahydrofolate reductase (NADH): F751_0672.
  5,10-Methenyltetrahydrofolate => Folinic acid. Folinic acid <=> 5,10-Methenyltetrahydrofolate + H2O (R02300, EC 2.1.2.10). Catalysed by glycine cleavage system T protein (aminomethyltransferase): F751_6818.
  Folinic acid => 5,10-Methenyltetrahydrofolate. ATP + Folinic acid + H+ <=> ADP + Orthophosphate + 5,10-Methenyltetrahydrofolate (R02301, EC 6.3.3.2). Catalysed by 5-formyltetrahydrofolate cyclo-ligase: F751_3802.
  5,10-Methenyltetrahydrofolate => Tetrahydrofolate. 5'-Phosphoribosylglycinamide + 5,10-Methenyltetrahydrofolate + H2O <=> 5'-Phosphoribosyl-N-formylglycinamide + Tetrahydrofolate (R04326, EC 2.1.2.2). Catalysed by phosphoribosylglycinamide formyltransferase: F751_6733.
  10-Formyltetrahydrofolate <=> Tetrahydrofolate. 10-Formyltetrahydrofolate + 5'-Phosphoribosylglycinamide <=> Tetrahydrofolate + 5'-Phosphoribosyl-N-formylglycinamide (R04325, EC 2.1.2.2). Catalysed by phosphoribosylglycinamide formyltransferase: F751_6733.
  10-Formyltetrahydrofolate <=> Tetrahydrofolate. 10-Formyltetrahydrofolate + 1-(5'-Phosphoribosyl)-5-amino-4-imidazolecarboxamide <=> Tetrahydrofolate + 1-(5'-Phosphoribosyl)-5-formamido-4-imidazolecarboxamide (R04560, EC 2.1.2.3). Catalysed by phosphoribosylaminoimidazolecarboxamide formyltransferase / IMP cyclohydrolase: F751_4352.
  Folate => Tetrahydrofolate. Tetrahydrofolate + 2 NAD+ <=> Folate + 2 NADH + 2 H+ (R00937, EC 1.5.1.3). Catalysed by dihydrofolate reductase / thymidylate synthase: F751_2439.
  Folate => Tetrahydrofolate. Tetrahydrofolate + 2 NADP+ <=> Folate + 2 NADPH + 2 H+ (R00940, EC 1.5.1.3). Catalysed by dihydrofolate reductase / thymidylate synthase: F751_2439.
  Folate <=> Dihydrofolate. Dihydrofolate + NAD+ <=> Folate + NADH + H+ (R02235, EC 1.5.1.3). Catalysed by dihydrofolate reductase / thymidylate synthase: F751_2439.
  Folate <=> Dihydrofolate. Dihydrofolate + NADP+ <=> Folate + NADPH + H+ (R02236, EC 1.5.1.3). Catalysed by dihydrofolate reductase / thymidylate synthase: F751_2439.

[Other genes on the map]
  F751_2544: Glycine dehydrogenase [decarboxylating], mitochondrial [K00281; EC 1.4.4.2]
  F751_2610: Dihydrolipoyl dehydrogenase 1, mitochondrial [K00382; EC 1.8.1.4]
  F751_3854: Dihydrolipoyl dehydrogenase [K00382; EC 1.8.1.4]
  F751_7012: Glycine cleavage system H protein, mitochondrial [K02437]

[Compounds on the reference map, across all species]
Tetrahydrofolate; 5,10-Methylenetetrahydrofolate; 10-Formyltetrahydrofolate; Dihydrofolate; 5-Methyltetrahydrofolate; 5,10-Methenyltetrahydrofolate; Folate; 5-Formiminotetrahydrofolate; Folinic acid

[Modules complete in this genome]
  C1-unit interconversion, prokaryotes (M00140)
  Glycine cleavage system (M00621)

[Related pathways]
  Folate biosynthesis
